A KEGG organism pathway
Organism: Pan paniscus (bonobo) (Eukaryotes > Animals > Mammals > Primates)
Genes are placed on KEGG's reference pathway by orthology. The organism may not use every step.

Interactions and regulation (reference wiring, genes placed by orthology):
  Key: -> activation, -| inhibition, => induced expression, =| repressed expression, --- binding, -+- dissociation, ..> indirect effect, -/- lost interaction, ... state change.
  CD80/CD86 -> CD28; CTLA4
  VEGFA -> FLT1
  ANGPT1 --- TEK
  100967376 [MHC2] group (100967376 [MHC2], 100967723 [MHC2], MHC-DMB, 100968989 [MHC2], 100970847 [MHC2], 100972641 [MHC2], 100972994 [MHC2], 100973583 [MHC2], 100979649 [MHC2], 100986750 [MHC2], 100987081 [MHC2], 100987433 [MHC2], 100993508 [MHC2], 100993847 [MHC2], 100994561 [MHC2], 100995226 [MHC2], 100995577 [MHC2], 134730587 [MHC2]) -> 100975083 [TRBV] group (100975083 [TRBV], 100982662 [TRBV], 100983000 [TRBV], 100985012 [TRBV], 100988045 [TRBV], 100988366 [TRBV], 100995080 [TRBV])
  ITGAL/ITGB2 --- ICAM1
  TLR2/TLR4 -> JUN/FOS (indirect effect)
  TNFSF11 -> TNFRSF11A

Genes:
  CTSL (100987260): cathepsin L1 [K01365; EC 3.4.22.15]
  100991994: LOW QUALITY PROTEIN: putative inactive cathepsin L-like protein CTSL3P [K01365; EC 3.4.22.15]
  117974585: LOW QUALITY PROTEIN: cathepsin L1-like [K01365; EC 3.4.22.15]
  117974773: cathepsin L1-like [K01365; EC 3.4.22.15]
  117974780: cathepsin L1-like [K01365; EC 3.4.22.15]
  117974781: LOW QUALITY PROTEIN: cathepsin L1-like [K01365; EC 3.4.22.15]
  117978205: cathepsin L1-like [K01365; EC 3.4.22.15]
  129393153: procathepsin L-like [K01365; EC 3.4.22.15]
  CTSK (100974656): cathepsin K [K01371; EC 3.4.22.38]
  MMP1 (100995251): interstitial collagenase [K01388; EC 3.4.24.7]
  MMP3 (100995831): stromelysin-1 [K01394; EC 3.4.24.17]
  ATP6V1H (100971939): V-type H+-transporting ATPase subunit H [K02144]
  ATP6V1A (100980582): V-type H+-transporting ATPase subunit A [K02145; EC 7.1.2.2]
  ATP6V0D1 (100983729): V-type H+-transporting ATPase subunit d [K02146]
  ATP6V0D2 (100993259): V-type H+-transporting ATPase subunit d [K02146]
  ATP6V1B1 (100976103): V-type proton ATPase subunit B, kidney isoform [K02147]
  ATP6V1B2 (100986037): V-type proton ATPase subunit B, brain isoform [K02147]
  ATP6V1C1 (100979388): V-type H+-transporting ATPase subunit C [K02148]
  ATP6V1C2 (100995236): V-type H+-transporting ATPase subunit C [K02148]
  ATP6V1D (100971389): V-type H+-transporting ATPase subunit D [K02149]
  ATP6V1E2 (100978055): V-type H+-transporting ATPase subunit E [K02150]
  ATP6V1E1 (100988766): V-type H+-transporting ATPase subunit E [K02150]
  100990258: V-type H+-transporting ATPase subunit F [K02151]
  ATP6V1F (100991812): V-type H+-transporting ATPase subunit F [K02151]
  117975445: V-type H+-transporting ATPase subunit F [K02151]
  ATP6V1G1 (100975439): V-type H+-transporting ATPase subunit G [K02152]
  ATP6V1G2 (100980405): V-type H+-transporting ATPase subunit G [K02152]
  ATP6V1G3 (100990654): V-type H+-transporting ATPase subunit G [K02152]
  ATP6V0E2 (100975986): V-type H+-transporting ATPase subunit e [K02153]
  ATP6V0E1 (100980956): V-type H+-transporting ATPase subunit e [K02153]
  ATP6V0A4 (100971999): V-type proton ATPase 116 kDa subunit a 4 [K02154]
  ATP6V0A2 (100974286): V-type proton ATPase 116 kDa subunit a 2 [K02154]
  ATP6V0A1 (100990028): V-type proton ATPase 116 kDa subunit a 1 isoform X3 [K02154]
  TCIRG1 (100995029): V-type proton ATPase 116 kDa subunit a 3 isoform X3 [K02154]
  ATP6V0C (100973676): V-type H+-transporting ATPase 16kDa proteolipid subunit [K02155]
  103784742: V-type H+-transporting ATPase 16kDa proteolipid subunit [K02155]
  TNF (100977674): tumor necrosis factor [K03156]
  LTB (100976778): lymphotoxin-beta isoform X1 [K03157]
  ATP6V0B (100980840): V-type H+-transporting ATPase 21kDa proteolipid subunit [K03661]
  ATP6AP1 (100983118): V-type proton ATPase subunit S1 [K03662]
  FOS (100987957): protein c-Fos [K04379]
  IL1A (100994286): interleukin-1 alpha [K04383]
  JUN (100980908): transcription factor Jun [K04448]
  IL1B (100993613): interleukin-1 beta [K04519]
  IFNG (100991779): interferon gamma [K04687]
  FLT1 (100977352): vascular endothelial growth factor receptor 1 isoform X1 [K05096; EC 2.7.10.1]
  TEK (100980629): angiopoietin-1 receptor isoform X1 [K05121; EC 2.7.10.1]
  TNFRSF11A (100991913): tumor necrosis factor receptor superfamily member 11A isoform X1 [K05147]
  PTH (100969876): parathyroid hormone [K05261]
  IL6 (100967827): interleukin-6 isoform X2 [K05405]
  100967628: C-C motif chemokine 3-like 1 [K05408]
  100992309: C-C motif chemokine 3 [K05408]
  117976443: C-C motif chemokine 3-like [K05408]
  117978514: C-C motif chemokine 3-like 1 [K05408]
  134729429: C-C motif chemokine 3-like [K05408]
  CD80 (100967832): T-lymphocyte activation antigen CD80 [K05412]
  CD86 (100981251): T-lymphocyte activation antigen CD86 isoform X1 [K05413]
  IL11 (100982675): interleukin-11 isoform X3 [K05417]
  IL23A (100974265): interleukin-23 subunit alpha [K05426]
  CSF2 (100995954): granulocyte-macrophage colony-stimulating factor [K05427]
  IL15 (100988257): interleukin-15 isoform X1 [K05433]
  VEGFA (100970217): vascular endothelial growth factor A, long form isoform X4 [K05448]
  CSF1 (100994576): macrophage colony-stimulating factor 1 isoform X1 [K05453]
  ANGPT1 (100981222): angiopoietin-1 isoform X1 [K05465]
  TNFSF11 (100994539): tumor necrosis factor ligand superfamily member 11 [K05473]
  TNFSF13 (100978212): tumor necrosis factor ligand superfamily member 13 isoform X1 [K05475]
  TNFSF13B (100975430): tumor necrosis factor ligand superfamily member 13B isoform X1 [K05476]
  IL18 (100971499): interleukin-18 isoform X1 [K05482]
  IL17A (100981422): interleukin-17A [K05489]
  CXCL3 (100975544): C-X-C motif chemokine 3 [K05505]
  100976904: growth-regulated alpha protein [K05505]
  CXCL5 (100975892): C-X-C motif chemokine 5 isoform X2 [K05506]
  CXCL6 (100977683): C-X-C motif chemokine 6 [K05506]
  ITGAL (100968171): integrin alpha-L isoform X1 [K05718]
  ITGB2 (100985940): integrin beta-2 [K06464]
  CD28 (100992093): T-cell-specific surface glycoprotein CD28 isoform X2 [K06470]
  ICAM1 (100980120): intercellular adhesion molecule 1 [K06490]
  CTLA4 (100993018): cytotoxic T-lymphocyte protein 4 isoform X1 [K06538]
  100967376: RLA class II histocompatibility antigen, DP alpha-1 chain-like [K06752]
  100967723: HLA class II histocompatibility antigen, DO alpha chain isoform X3 [K06752]
  MHC-DMB (100968410): HLA class II histocompatibility antigen, DM beta chain isoform X1 [K06752]
  100968989: HLA class II histocompatibility antigen, DM alpha chain isoform X3 [K06752]
  100970847: HLA class II histocompatibility antigen, DO beta chain [K06752]
  100972641: HLA class II histocompatibility antigen, DQ beta 2 chain isoform X3 [K06752]
  100972994: HLA class II histocompatibility antigen, DQ beta 1 chain isoform X2 [K06752]
  100973583: HLA class II histocompatibility antigen, DQ alpha 2 chain [K06752]
  100979649: HLA class II histocompatibility antigen, DQ alpha 1 chain [K06752]
  100986750: HLA class II histocompatibility antigen, DRB1 beta chain [K06752]
  100987081: HLA class II histocompatibility antigen, DR alpha chain [K06752]
  100987433: HLA class II histocompatibility antigen, DRB1-10 beta chain-like [K06752]
  100993508: HLA class II histocompatibility antigen, DQ alpha 1 chain [K06752]
  100993847: HLA class II histocompatibility antigen, DQ beta 1 chain-like [K06752]
  100994561: HLA class II histocompatibility antigen, DP beta 1 chain-like isoform X1 [K06752]
  100995226: HLA class II histocompatibility antigen, DP beta 1 chain [K06752]
  100995577: HLA class II histocompatibility antigen, DP alpha 1 chain isoform X1 [K06752]
  134730587: HLA class II histocompatibility antigen, DR beta 5 chain [K06752]
  100970186: putative V-set and immunoglobulin domain-containing-like protein IGHV4OR15-8 [K06856]
  100979030: putative V-set and immunoglobulin domain-containing-like protein IGHV1OR21-1 [K06856]
  100983622: Ig heavy chain Mem5-like [K06856]
  100989153: putative V-set and immunoglobulin domain-containing-like protein IGHV4OR15-8 [K06856]
  103785315: putative V-set and immunoglobulin domain-containing-like protein IGHV4OR15-8 [K06856]
  103785316: putative V-set and immunoglobulin domain-containing-like protein IGHV4OR15-8 [K06856]
  117975722: uncharacterized protein LOC117975722 [K06856]
  117975725: uncharacterized protein LOC117975725 [K06856]
  CXCL8 (100978369): interleukin-8 [K10030]
  CXCL12 (100974444): stromal cell-derived factor 1 isoform X2 [K10031]
  TLR2 (100994768): toll-like receptor 2 precursor [K10159]
  TLR4 (100980644): toll-like receptor 4 precursor [K10160]
  100975083: uncharacterized LOC100975083 [K10785]
  100982662: uncharacterized LOC100982662 [K10785]
  100983000: uncharacterized LOC100983000 [K10785]
  100985012: uncharacterized LOC100985012 [K10785]
  100988045: uncharacterized LOC100988045 [K10785]
  100988366: uncharacterized LOC100988366 [K10785]
  100995080: uncharacterized protein LOC100995080 [K10785]
  CCL5 (100968258): C-C motif chemokine 5 isoform X1 [K12499]
  TGFB1 (100980947): transforming growth factor beta-1 proprotein isoform X2 [K13375]
  TGFB2 (100985755): transforming growth factor beta-2 proprotein isoform X2 [K13376]
  TGFB3 (100990987): transforming growth factor beta-3 proprotein [K13377]
  ACP5 (100984984): tartrate-resistant acid phosphatase type 5 [K14379; EC 3.1.3.2]
  CCL2 (100981087): C-C motif chemokine 2 [K14624]
  CCL20 (100975240): C-C motif chemokine 20 [K14625]

This pathway is Rheumatoid arthritis - Pan paniscus (bonobo).
KEGG pathway pps05323
Class: Human Diseases > Immune disease

Rheumatoid arthritis (RA) is a chronic autoimmune joint disease where persistent inflammation affects bone remodeling leading to progressive bone destruction. In RA, abnormal activation of the immune system elevates pro-inflammatory cytokines and chemokines levels, which can promote synovial angiogenesis and leukocyte infiltration. The synovium forms a hyperplastic pannus with infiltrated macrophage-like and fibroblast-like synoviocytes and invades joints by secreting proteinases and inducing osteoclast differentiation.
